Pathway: Flagellar assembly - Desulforapulum autotrophicum
KEGG pathway dat02040
Organism: Desulforapulum autotrophicum (Prokaryotes > Bacteria > Thermodesulfobacteriota > Desulforapulum)
Derived from the reference map by orthology, which does not show that the pathway is active here.
Class: Cellular Processes > Cell motility

Genes
- fliE (HRM2_37300): FliE [K02408]
- fliF (HRM2_37290): FliF [K02409]
- fliG (HRM2_37280): FliG [K02410]
- fliH (HRM2_37270): FliH [K02411]
- fliI (HRM2_37260): FliI [K02412; EC 7.4.2.8]
- fliJ (HRM2_37250): FliJ [K02413]
- fliK (HRM2_37230): FliK [K02414]
- fliL (HRM2_37200): FliL [K02415]
- fliM (HRM2_37190): FliM [K02416]
- fliN (HRM2_37180): FliN [K02417]
- fliO (HRM2_37170): FliO [K02418]
- fliP (HRM2_37160): FliP [K02419]
- fliQ (HRM2_37150): FliQ [K02420]
- fliR (HRM2_37140): FliR [K02421]
- flhA (HRM2_37120): FlhA [K02400]
- flhB2 (HRM2_37130): FlhB2 [K02401]
- flgA (HRM2_37010): FlgA [K02386]
- flgB (HRM2_37320): FlgB [K02387]
- flgC (HRM2_37310): FlgC [K02388]
- flgD (HRM2_37220): FlgD [K02389]
- flgE (HRM2_37210): FlgE [K02390]
- flgF (HRM2_37030): FlgF [K02391]
- flgG2 (HRM2_37020): FlgG2 [K02392]
- flgH (HRM2_37000): FlgH [K02393]
- flgI (HRM2_36990): FlgI [K02394]
- flgJ (HRM2_36980): FlgJ [K02395]
- HRM2_36960: putative flagellar hook-associated protein [K02396]
- HRM2_36950: putative flagellin [K02397]
- HRM2_45710: conserved hypothetical protein [K09860]
- HRM2_36880: putative flagellin [K02406]
- fliD (HRM2_36890): FliD [K02407]
- fliS (HRM2_36900): FliS [K02422]
- motA1 (HRM2_16370): MotA1 [K02556]
- motA2 (HRM2_28630): MotA2 [K02556]
- motA3 (HRM2_36680): MotA3 [K02556]
- motB1 (HRM2_16380): MotB1 [K02557]
- motB2 (HRM2_28640): MotB2 [K02557]
- motB3 (HRM2_36690): MotB3 [K02557]
- flgM (HRM2_35710): FlgM [K02398]
- rpoD (HRM2_29380): RpoD [K03086]
- rpoN (HRM2_27870): RpoN [K03092]
- fliA (HRM2_37090): FliA [K02405]
